MapMan bin: RNA processing > pre-mRNA splicing > spliceosome-associated non-snRNP MOS4-associated complex (MAC) > associated components > component SKIP/MAC6
Species: Prasinoderma coloniale
Database: MapMan bin assignment (PLAZA 5.0)
Identifier: 16.2.5.2.2
Parent bin: RNA processing > pre-mRNA splicing > spliceosome-associated non-snRNP MOS4-associated complex (MAC) > associated components

Genes assigned to this bin (1):
- PRCOL_00001697
